Organism: Mucilaginibacter ginkgonis. Proteins placed by automatic annotation (unreviewed entries).

Member: D-alanine--D-alanine ligase (EC 6.3.2.4). Genes: ddl (GO620_007005, A0A6I4IN58)
  2 D-alanine + ATP = D-alanyl-D-alanine + ADP + phosphate + H(+) [RHEA:11224]
Member: UDP-N-acetylmuramate dehydrogenase (EC 1.3.1.98). Genes: murB (GO620_000020, A0A6I4HVY4)
  UDP-N-acetyl-alpha-D-muramate + NADP(+) = UDP-N-acetyl-3-O-(1-carboxyvinyl)-alpha-D-glucosamine + NADPH + H(+) [RHEA:12248]
Member: glutamate racemase (EC 5.1.1.3). Genes: murI (GO620_009745, A0A6I4I130)
  L-glutamate = D-glutamate [RHEA:12813]
Member: UDP-N-acetylmuramoyl-L-alanine--D-glutamate ligase (EC 6.3.2.9). Genes: murD (GO620_010480, A0A6I4I0H3)
  UDP-N-acetyl-alpha-D-muramoyl-L-alanine + D-glutamate + ATP = UDP-N-acetyl-alpha-D-muramoyl-L-alanyl-D-glutamate + ADP + phosphate + H(+) [RHEA:16429]
Member: UDP-N-acetylglucosamine 1-carboxyvinyltransferase (EC 2.5.1.7). Genes: murA (GO620_004145, A0A6I4I6B3)
  phosphoenolpyruvate + UDP-N-acetyl-alpha-D-glucosamine = UDP-N-acetyl-3-O-(1-carboxyvinyl)-alpha-D-glucosamine + phosphate [RHEA:18681]
Member: UDP-N-acetylmuramate--L-alanine ligase (EC 6.3.2.8). Genes: murC (GO620_010465, A0A6I4INN8)
  UDP-N-acetyl-alpha-D-muramate + L-alanine + ATP = UDP-N-acetyl-alpha-D-muramoyl-L-alanine + ADP + phosphate + H(+) [RHEA:23372]
Member: UDP-N-acetylmuramoyl-L-alanyl-D-glutamate--2,6-diaminopimelate ligase (EC 6.3.2.13). Genes: murE (GO620_010490, A0A6I4I3I8)
  UDP-N-acetyl-alpha-D-muramoyl-L-alanyl-D-glutamate + meso-2,6-diaminopimelate + ATP = UDP-N-acetyl-alpha-D-muramoyl-L-alanyl-gamma-D-glutamyl-meso-2,6-diaminopimelate + ADP + phosphate + H(+) [RHEA:23676]
Member: peptidoglycan glycosyltransferase (EC 2.4.99.28). Genes: mtgA (GO620_015960, A0A6I4HZX2)
  [GlcNAc-(1->4)-Mur2Ac(oyl-L-Ala-gamma-D-Glu-L-Lys-D-Ala-D-Ala)](n)-di-trans,octa-cis-undecaprenyl diphosphate + beta-D-GlcNAc-(1->4)-Mur2Ac(oyl-L-Ala-gamma-D-Glu-L-Lys-D-Ala-D-Ala)-di-trans,octa-cis-undecaprenyl diphosphate = [GlcNAc-(1->4)-Mur2Ac(oyl-L-Ala-gamma-D-Glu-L-Lys-D-Ala-D-Ala)](n+1)-di-trans,octa-cis-undecaprenyl diphosphate + di-trans,octa-cis-undecaprenyl diphosphate + H(+) [RHEA:23708]
Member: UDP-N-acetylmuramoyl-tripeptide--D-alanyl-D-alanine ligase (EC 6.3.2.10). Genes: murF (GO620_015275, A0A6I4HYD5)
  D-alanyl-D-alanine + UDP-N-acetyl-alpha-D-muramoyl-L-alanyl-gamma-D-glutamyl-meso-2,6-diaminopimelate + ATP = UDP-N-acetyl-alpha-D-muramoyl-L-alanyl-gamma-D-glutamyl-meso-2,6-diaminopimeloyl-D-alanyl-D-alanine + ADP + phosphate + H(+) [RHEA:28374]
Member: phospho-N-acetylmuramoyl-pentapeptide-transferase (EC 2.7.8.13). Genes: mraY (GO620_010485, A0A6I4I141)
  UDP-N-acetyl-alpha-D-muramoyl-L-alanyl-gamma-D-glutamyl-meso-2,6-diaminopimeloyl-D-alanyl-D-alanine + di-trans,octa-cis-undecaprenyl phosphate = di-trans,octa-cis-undecaprenyl diphospho-N-acetyl-alpha-D-muramoyl-L-alanyl-D-glutamyl-meso-2,6-diaminopimeloyl-D-alanyl-D-alanine + UMP [RHEA:28386]
Member: undecaprenyldiphospho-muramoylpentapeptide beta-N-acetylglucosaminyltransferase (EC 2.4.1.227). Genes: murG (GO620_010470, A0A6I4HYU7)
  di-trans,octa-cis-undecaprenyl diphospho-N-acetyl-alpha-D-muramoyl-L-alanyl-D-glutamyl-meso-2,6-diaminopimeloyl-D-alanyl-D-alanine + UDP-N-acetyl-alpha-D-glucosamine = di-trans,octa-cis-undecaprenyl diphospho-[N-acetyl-alpha-D-glucosaminyl-(1->4)]-N-acetyl-alpha-D-muramoyl-L-alanyl-D-glutamyl-meso-2,6-diaminopimeloyl-D-alanyl-D-alanine + UDP + H(+) [RHEA:31227]
Other members. Genes: GO620_003280 (A0A6I4I2F7)

Pathway: peptidoglycan biosynthesis (cell wall biogenesis) in Mucilaginibacter ginkgonis.
